Coenzyme A biosynthesis in Gluconacetobacter tumulisoli

Class: Cofactor biosynthesis. Proteins placed by automatic annotation (unreviewed entries).

Sub-pathway: CoA from (R)-pantothenate
Step 1 of 5: pantothenate kinase (EC 2.7.1.33). Genes: coaA (HLH28_07120, A0A7W4PM74)
  (R)-pantothenate + ATP = (R)-4'-phosphopantothenate + ADP + H(+) [RHEA:16373]
Step 3 of 5: phosphopantothenoylcysteine decarboxylase (EC 4.1.1.36); phosphopantothenate--cysteine ligase (CTP) (EC 6.3.2.5). Genes: coaBC (HLH28_12685, A0A7W4PLD9)
  N-[(R)-4-phosphopantothenoyl]-L-cysteine + H(+) = (R)-4'-phosphopantetheine + CO2 [RHEA:16793]
  (R)-4'-phosphopantothenate + L-cysteine + CTP = N-[(R)-4-phosphopantothenoyl]-L-cysteine + CMP + diphosphate + H(+) [RHEA:19397]
Step 4 of 5: pantetheine-phosphate adenylyltransferase (EC 2.7.7.3). Genes: coaD (HLH28_07285, A0A7W4K6P9)
  (R)-4'-phosphopantetheine + ATP + H(+) = 3'-dephospho-CoA + diphosphate [RHEA:19801]
Step 5 of 5: dephospho-CoA kinase (EC 2.7.1.24). Genes: coaE (HLH28_15730, A0A7W4PNW6)
  3'-dephospho-CoA + ATP = ADP + CoA + H(+) [RHEA:18245]
